Pathway: Fructose and mannose metabolism - Nocardiopsis exhalans
KEGG pathway nex00051
Organism: Nocardiopsis exhalans (Prokaryotes > Bacteria > Actinomycetota > Nocardiopsis)
Derived from the reference map by orthology, which does not show that the pathway is active here.
Class: Metabolism > Carbohydrate metabolism

GDP-Man biosynthesis, Fru-6P => GDP-Man (module M01000, complete in this genome)
Step 1: D-Fructose 6-phosphate <=> D-Mannose 6-phosphate. D-Mannose 6-phosphate <=> D-Fructose 6-phosphate (R00772, EC 5.3.1.8). Catalysed by mannose-6-phosphate isomerase: manA (NE857_24600).
Step 2: D-Mannose 6-phosphate <=> D-Mannose 1-phosphate (R01818, EC 5.4.2.8). Catalysed by phosphomannomutase: NE857_24090, NE857_28225; mannose-1-phosphate guanylyltransferase / phosphomannomutase: NE857_13705.
Step 3: D-Mannose 1-phosphate => GDP-mannose. GTP + D-Mannose 1-phosphate <=> Diphosphate + GDP-mannose (R00885, EC 2.7.7.13). Catalysed by mannose-1-phosphate guanylyltransferase / phosphomannomutase: NE857_13705.

Further reactions
  D-Fructose => D-Fructose 6-phosphate. ATP + D-Fructose <=> ADP + D-Fructose 6-phosphate (R00760, EC 2.7.1.4). Catalysed by fructokinase: NE857_02390.
  D-Fructose 6-phosphate => D-Fructose 1,6-bisphosphate. ATP + D-Fructose 6-phosphate <=> ADP + D-Fructose 1,6-bisphosphate (R00756, EC 2.7.1.11). Catalysed by ATP-dependent phosphofructokinase / diphosphate-dependent phosphofructokinase: NE857_23495.
  D-Fructose 1,6-bisphosphate => D-Fructose 6-phosphate. D-Fructose 1,6-bisphosphate + H2O <=> D-Fructose 6-phosphate + Orthophosphate (R00762, EC 3.1.3.11). Catalysed by fructose-1,6-bisphosphatase II: glpX (NE857_06540).
  D-Fructose 6-phosphate <=> D-Fructose 1,6-bisphosphate. Diphosphate + D-Fructose 6-phosphate <=> Orthophosphate + D-Fructose 1,6-bisphosphate (R00764, EC 2.7.1.90). Catalysed by ATP-dependent phosphofructokinase / diphosphate-dependent phosphofructokinase: NE857_23495.
  D-Fructose 1,6-bisphosphate <=> D-Glyceraldehyde 3-phosphate. D-Fructose 1,6-bisphosphate <=> Glycerone phosphate + D-Glyceraldehyde 3-phosphate (R01068, EC 4.1.2.13). Catalysed by fructose-bisphosphate aldolase, class II: fbaA (NE857_02170).
  D-Glyceraldehyde 3-phosphate <=> Glycerone phosphate (R01015, EC 5.3.1.1). Catalysed by triosephosphate isomerase (TIM): tpiA (NE857_22925).
  D-Fructose 1-phosphate <=> Glycerone phosphate + D-Glyceraldehyde (R02568, EC 4.1.2.13). Catalysed by fructose-bisphosphate aldolase, class II: fbaA.
  D-Fructose 1-phosphate => D-Fructose 1,6-bisphosphate. ATP + D-Fructose 1-phosphate <=> ADP + D-Fructose 1,6-bisphosphate (R13203, EC 2.7.1.56). Catalysed by 1-phosphofructokinase: pfkB (NE857_30860).
  1,4-beta-D-Mannan => D-Mannose. 1,4-beta-D-Mannan + (n-1) H2O <=> n D-Mannose (R01332, EC 3.2.1.78). Catalysed by mannan endo-1,4-beta-mannosidase: NE857_15070.
  L-Rhamnose <=> L-Rhamnulose (R02437, EC 5.3.1.14). Catalysed by L-rhamnose isomerase / sugar isomerase: rhaI (NE857_14585).
  L-Rhamnulose => L-Rhamnulose 1-phosphate. ATP + L-Rhamnulose <=> ADP + L-Rhamnulose 1-phosphate (R03014, EC 2.7.1.5). Catalysed by rhamnulokinase: NE857_14595.
  D-Sorbitol <=> D-Fructose. D-Sorbitol + NAD+ <=> D-Fructose + NADH + H+ (R00875, EC 1.1.1.14). Catalysed by L-iditol 2-dehydrogenase: NE857_30835.
  alpha-D-Glucose <=> D-Fructose (R00878, EC 5.3.1.5). Catalysed by xylose isomerase: xylA (NE857_32175).
  D-Sorbitol => alpha-D-Glucose. D-Sorbitol + Oxygen <=> alpha-D-Glucose + Hydrogen peroxide (R11620, EC 1.1.3.41). Catalysed by alditol oxidase: NE857_01415.
  L-Fuculose 1-phosphate => (S)-Lactaldehyde + Glycerone phosphate. L-Fuculose 1-phosphate <=> Glycerone phosphate + (S)-Lactaldehyde (R02262, EC 4.1.2.17). Catalysed by L-fuculose-phosphate aldolase: NE857_33120.
  D-Allose 6-phosphate <=> D-Allulose 6-phosphate (R09030, EC 5.3.1.6). Catalysed by ribose 5-phosphate isomerase B: NE857_25645.
  D-Mannitol 1-phosphate <=> Mannitol. D-Mannitol 1-phosphate + H2O <=> Mannitol + Orthophosphate (R02167, EC 3.1.3.22). Catalysed by mannitol-1-/sugar-/sorbitol-6-phosphatase: NE857_06835.
  Mannitol => D-Mannitol 1-phosphate. Protein N(pi)-phospho-L-histidine + Mannitol <=> Protein histidine + D-Mannitol 1-phosphate (R02704, EC 2.7.1.197). Catalysed by mannitol PTS system EIICBA or EIICB component: NE857_30850.

Modules complete in this genome
  GDP-Man biosynthesis, Fru-6P => GDP-Man (M01000)
